Organism: Solanum tuberosum
Source: MapMan bin assignment (PLAZA 5.0)

Genes assigned to this bin (1):
- LOC102604691 (phytochromobilin:ferredoxin oxidoreductase, chloroplastic)

MapMan bin: Coenzyme metabolism > tetrapyrrol biosynthesis > heme biosynthesis and modification > phytochromobilin synthase
Identifier: 7.12.5.3
Parent bin: Coenzyme metabolism > tetrapyrrol biosynthesis > heme biosynthesis and modification
